Vitamin B6 metabolism in Parabacteroides distasonis ERR1204048
Subsystem of AGORA2 Parabacteroides distasonis ERR1204048, a genome-scale metabolic model of Parabacteroides distasonis ERR1204048, version 2.01. It holds 13 reactions and 8 genes.
Reactions are grouped by the subsystem they have in other AGORA2 strains.

1. Erythrose 4-phosphate dehydrogenase, EC 1.2.1.72
   D-Erythrose 4-phosphate + H2O + NAD+ ⇌ 4-Phospho-D-erythronate + 2 H+ + NADH  (cytoplasm)
   Genes: ERR1204048.contigs.RAST.CDS.246

2. Erythronate 4-phosphate (4per) dehydrogenase, EC 1.1.1.290
   4-Phospho-D-erythronate + NAD+ ⇌ H+ + NADH + 2-Oxo-3-hydroxy-4-phosphobutanoate  (cytoplasm)
   Genes: ERR1204048.contigs.RAST.CDS.1759

3. O-Phospho-4-hydroxy-L-threonine:2-oxoglutarate aminotransferase, EC 2.6.1.52
   L-glutamate + 2-Oxo-3-hydroxy-4-phosphobutanoate ⇌ 2-Oxoglutarate + O-Phospho-4-hydroxy-L-threonine  (cytoplasm)
   Genes: ERR1204048.contigs.RAST.CDS.1955

4. 4-Hydroxy-L-threonine synthase, EC 4.2.3.1
   H2O + O-Phospho-4-hydroxy-L-threonine → 4-Hydroxy-L-threonine + phosphate  (cytoplasm)
   Genes: ERR1204048.contigs.RAST.CDS.272

5. NAD-dependent threonine 4-phosphate dehydrogenase, EC 1.1.1.262
   NAD+ + O-Phospho-4-hydroxy-L-threonine ⇌ 2-Amino-3-oxo-4-phosphonooxybutyrate + H+ + NADH  (cytoplasm)
   Genes: ERR1204048.contigs.RAST.CDS.2625

6. pyridoxine 5-phosphate synthase, EC 2.6.99.2
   3-Amino-2-oxopropyl phosphate + 1-deoxy-D-xylulose 5-phosphate → 2 H2O + H+ + Pyridoxine 5-phosphate + phosphate  (cytoplasm)
   Genes: ERR1204048.contigs.RAST.CDS.2537

7. Pyridoxine 5-Phosphate Oxidase, EC 1.4.3.5
   O2 + Pyridoxine 5-phosphate → Hydrogen peroxide + Pyridoxal 5-phosphate  (cytoplasm)
   Genes: ERR1204048.contigs.RAST.CDS.3614

8. pyridoxine 5-phosphate oxidase (anaerboic, EC 1.4.3.5
   NAD+ + Pyridoxine 5-phosphate → H+ + NADH + Pyridoxal 5-phosphate  (cytoplasm)

9. Pyridoxine biosynthesis glutamine amidotransferase, EC 2.4.2.-
   Glyceraldehyde 3-phosphate + L-glutamine + D-ribulose 5-phosphate(2-) → L-glutamate + 3 H2O + H+ + phosphate + Pyridoxal 5-phosphate  (cytoplasm)

10. Pyridoxamine Kinase, EC 2.7.1.35
   ATP + Pyridoxamine → ADP + H+ + Pyridoxamine 5-phosphate  (cytoplasm)
   Genes: ERR1204048.contigs.RAST.CDS.1444

11. Pyridoxamine 5-Phosphate Oxidase, EC 1.4.3.5
   H2O + O2 + Pyridoxamine 5-phosphate → Hydrogen peroxide + Ammonium + Pyridoxal 5-phosphate  (cytoplasm)
   Genes: ERR1204048.contigs.RAST.CDS.3614

12. Pyridoxal Kinase, EC 2.7.1.35
   ATP + Pyridoxal → ADP + H+ + Pyridoxal 5-phosphate  (cytoplasm)
   Genes: ERR1204048.contigs.RAST.CDS.1444

13. Pyridoxine Kinase, EC 2.7.1.35
   ATP + Pyridoxine → ADP + H+ + Pyridoxine 5-phosphate  (cytoplasm)
   Genes: ERR1204048.contigs.RAST.CDS.1444